Organism: Spirodela polyrhiza
Source: MapMan bin assignment (PLAZA 5.0)

Genes assigned to this bin (1):
- Spipo3G0051800

MapMan bin: RNA processing > pre-mRNA splicing > U6-associated LSm accessory ribonucleoprotein complex > component LSm2
Identifier: 16.2.3.2
Parent bin: RNA processing > pre-mRNA splicing > U6-associated LSm accessory ribonucleoprotein complex
